L-cysteine biosynthesis in Alteromonas genovensis

Class: Amino-acid biosynthesis. Proteins placed by automatic annotation (unreviewed entries).

Sub-pathway: L-cysteine from L-serine
Step 1 of 2: serine O-acetyltransferase (EC 2.3.1.30). Genes: cysE (GTQ48_10190, A0A6N9TF07)
  L-serine + acetyl-CoA = O-acetyl-L-serine + CoA [RHEA:24560]
Step 2 of 2: cysteine synthase (EC 2.5.1.47). Genes: cysK (GTQ48_09380, A0A6N9TEY7)
  O-acetyl-L-serine + hydrogen sulfide = L-cysteine + acetate [RHEA:14829]
